D-alanine biosynthesis in Mycolicibacterium neworleansense

Class: Amino-acid biosynthesis. Proteins placed by automatic annotation (unreviewed entries).

Sub-pathway: D-alanine from L-alanine
Step 1 of 1: alanine racemase (EC 5.1.1.1). Genes: alr (BN2156_02815, A0A0H5RQ58)
  L-alanine = D-alanine [RHEA:20249]
